MapMan bin: Photosynthesis > photophosphorylation > chlororespiration > NADH dehydrogenase-like (NDH) complex > subcomplex A > component NdhK
Species: Cardamine hirsuta
Database: MapMan bin assignment (PLAZA 5.0)
Identifier: 1.1.8.1.2.4
Parent bin: Photosynthesis > photophosphorylation > chlororespiration > NADH dehydrogenase-like (NDH) complex > subcomplex A

Genes assigned to this bin (1):
- CARHR282050
